NAD biosynthesis in Thermogladius calderae 1633

Genome GCF_000264495.1 (Crenarchaeota); 4 of 9 orthologous groups present.

- NadC, Nicotinate-nucleotide pyrophosphorylase (COG0157; EC 2.4.2.19): TCELL_RS05475 (WP_014737738.1, 282 aa)
  nicotinate beta-D-ribonucleotide + CO2 + diphosphate = quinolinate + 5-phospho-alpha-D-ribose 1-diphosphate + 2 H(+)
- PncB, Nicotinate phosphoribosyltransferase (COG1488; EC 6.3.4.21): TCELL_RS03755 (WP_014737390.1, 391 aa)
  5-phospho-alpha-D-ribose 1-diphosphate + nicotinate + ATP + H2O = nicotinate beta-D-ribonucleotide + ADP + phosphate + diphosphate
- NadE, NAD+ synthase (COG0171; EC 6.3.1.5): TCELL_RS00065 (WP_014736687.1, 281 aa)
  deamido-NAD(+) + NH4(+) + ATP = AMP + diphosphate + NAD(+) + H(+)
- NadR, Nicotinamide mononucleotide adenylyltransferase (COG1056; EC 2.7.7.1): TCELL_RS01140 (WP_048162844.1, 172 aa), TCELL_RS04000 (WP_014737441.1, 176 aa), TCELL_RS06820 (WP_048163400.1, 186 aa)
  beta-nicotinamide D-ribonucleotide + ATP + H(+) = diphosphate + NAD(+)
Not found in this genome: NadB (COG0029), NadA (COG0379), NadD (COG1057), PncC (COG1546), NadR3 (COG3172)
